Protein modification > targeting peptide maturation > endomembrane system > SPC endoplasmic signal peptidase complex
Oryza sativa Japonica Group, MapMan bin assignment (MapMan store resource 541)

Identifier: 18.11.1.1
Parent bin: Protein modification > targeting peptide maturation > endomembrane system
Child terms with annotated genes: Protein modification > targeting peptide maturation > endomembrane system > SPC endoplasmic signal peptidase complex > catalytic component SEC11 (2); Protein modification > targeting peptide maturation > endomembrane system > SPC endoplasmic signal peptidase complex > component SPCs1 (1); Protein modification > targeting peptide maturation > endomembrane system > SPC endoplasmic signal peptidase complex > component SPCs2 (2); Protein modification > targeting peptide maturation > endomembrane system > SPC endoplasmic signal peptidase complex > component SPCs3 (2)

Protein modification > targeting peptide maturation > endomembrane system > SPC endoplasmic signal peptidase complex > catalytic component SEC11 (2):
LOC4340738, LOC4338334

Protein modification > targeting peptide maturation > endomembrane system > SPC endoplasmic signal peptidase complex > component SPCs1 (1):
- LOC4352133 (signal peptidase complex subunit 1)

Protein modification > targeting peptide maturation > endomembrane system > SPC endoplasmic signal peptidase complex > component SPCs2 (2):
- LOC4335967 (signal peptidase complex subunit 2)
- LOC4329702 (signal peptidase complex subunit 2)

Protein modification > targeting peptide maturation > endomembrane system > SPC endoplasmic signal peptidase complex > component SPCs3 (2):
- LOC4325792 (probable signal peptidase complex subunit 3)
- LOC4347817 (signal peptidase complex subunit 3B)
